microRNA family: miR-124-3p.1 (seed AAGGCAC)
Species: Mus musculus
Database: TargetScanHuman 8.0
Description: Members: mmu-miR-124-3p.1 UAAGGCACGCGGUGAAUGCC
Method: default predictions from seed matches in 3' UTRs; a lower score predicts stronger repression; sites lie in this species' sequence aligned to the human 3' UTR, and genes are matched by the human symbol

Cumulative weighted context++ score -0.4 or lower (235):
Foxq1, Slitrk6, Atp7a, Pskh1, Chic1, TMEM256-PLSCR3, Plp2, Slc50a1, Rela, Selenoi, C10orf12, Htatip2, Pecr, Kank1, Plekhf1, Pcdh8, Chp1, Aspa, Bckdha, Ctns, Itpr3, Nat8l, Fundc2, Cxadr, Ppp1r13l,
Tmem87b, Vps35, Capn1, B4galnt3, Nipa1, Steap3, Slc9a9, Cspp1, Kcnk2, Gsn, Septin10, Edem1, Spopl, Paqr9, Raver1, Tor3a, Mib1, Dhrs1, Ctdsp2, Smarcad1, Tfeb, Fxr1, Eci2, Ctxn1, Cd164,
Lrrc1, Iqgap1, Abhd5, Tsc22d4, Frmd8, Vat1, Dnase2a, Scamp2, Mapk14, Pnpla2, Sbno2, POC1B-GALNT4, Slc31a2, Six4, Nme4, Lrrc58, Pik3c2a, Gng10, Serinc2, Usp2, Lhx2, Alkal2, Map2k4, Pabpc4l, 2900026A02Rik,
Alg2, ZNF449, Frmd4b, Marveld1, Pim1, Smad5, Ptbp2, AL626787.1, Sntb2, Ctnnd1, Rps6kl1, Stt3a, Ahr, Cd151, Cbl, Serp1, Cebpa, Lrrc57, Magt1, Rbms1, Slc10a7, Cbfb, Gmcl1, Flot2, Fzd4,
Vamp3, Slc29a1, C3orf58, Pgrmc2, Sdf2l1, Tmem184b, Ctdspl, Slc38a12, Itga7, Rras, Tead1, Trib3, Ubxn2a, Rab34, Crebrf, Lcp1, Ascc2, Prrx1, Sgpp1, Slc16a13, Ptpn9, Rad17, Zmat3, Lhx9, Pip4k2c,
Oaf, Tspan15, Slc27a1, Ptpn12, Zkscan3, Samd12, Pgf, Slc9d1, Parp16, Rassf5, Pttg1ip, Ptbp1, Ddx6, KIAA0247, Rnft1, Acss1, Bmp6, Eya4, Arpc1b, Rffl, Thap2, Cpt1a, Fbxo38, Zbed4, Myadm,
Akt1s1, Manbal, CXorf64, Slc30a7, Rnpepl1, DNAJC25-GNG10, Gata6, Ttl, Galnt12, Myo10, Xpo4, Niban2, Snta1, Mitf, Map3k2, Rarg, C1orf233, Smox, Tmem109, Ammecr1, Wasf2, Gng2, Rab3d, Apba3, Sft2d2,
Apln, Rbm33, Fa2h, Vim, Qki, Ppp1r3b, Cnep1r1, Slc16a1, Dmrta1, Ppp1r3d, Ror2, Evi5, Xrcc6, Tub, Tarbp1, B4galt1, Ctdsp1, Snx18, Elovl5, Dennd6a, Jade1, Acadvl, Tmem134, Pdcd6, Ptbp3,
KIAA1244, Man2a1, Cc2d1b, Gpt2, CTC-435M10.3, Galnt10, Slc25a30, C3orf38, Rhog, Dram1, Tpd52l2, Mdk, Nudcd2, Sgk1, Ccdc89, Nfib, Hadha, Myzap, Nfatc1, Sertad2, Snai2, Qser1, Slc66a3, RAD51L3-RFFL, Dnajc25,
Yju2b, Lmf2, Dusp15, Rfx4, Cers2, Dnajc1, Vps37c, Orc2, Cbx2, Gcdh

Score from -0.4 to -0.2 (603):
2510039O18Rik, Abcc4, Abhd3, Abtb2, AC012215.1, Acadsb, Acan, Actn4, Adam19, Adcy9, Adgrg5, Adipor2, Adnp2, Aff4, Agbl4, Ak2, Akap6, Akt2, Aldh4a1, Aldh9a1, Ammecr1l, Amot, Amotl1, Ankib1, Ankrd27,
Ankrd44, Ano5, Antxr2, Anxa5, Ap1m2, Ap3m1, Arfip1, Arhgap17, Arhgap32, Arhgap39, Arhgdia, Arhgef1, Arhgef37, Arhgef40, Arid5b, Ark2c, Arrdc1, Atf7ip, Atp1a1, Atp6v0e, Atxn1l, Axin1, Barx2, Bcl11b, Bcl2l11,
Bcl6, Bcl7a, Bloc1s6, Bmf, Btbd7, Btg2, C10orf137, C11orf87, C17orf103, C1galt1, C9orf41, C9orf72, Cacna2d1, Cacul1, Calcb, Calcoco1, Calu, Cand2, Capn6, Cav1, Cbln4, Ccdc177, Ccnd2, Ccny, Cdc14a,
Cdc42ep3, Cdh2, Cdh4, Cdh9, Cgn, Chd1, Chic2, Chodl, Chrd, Chst1, Chsy1, Clcf1, Clic6, Clock, Cmpk1, Cmtr2, Cnksr3, Cnn3, Cnot11, Col4a1, Cpd, Cpeb1, Cpox, Crat, Creb3l2,
Crtc3, Crybg3, CSHL1, Dact1, Dapk1, DCAF16, Dcakd, Ddx3y, Dhcr24, Dll4, Dlx2, Dlx5, Dnajb14, Dnm2, Dsg2, Dusp3, E2f3, E2f5, Eaf1, Ece1, Ednrb, Efcab14, Efhd1, Efnb1, Efnb3,
Egr1, Egr2, Ehd3, Eif3b, Eif4ebp2, Elk3, Ell2, Enpp4, Entpd5, Epha2, Ephb4, Ern1, Ets1, Etv1, Etv3, Eya1, Eya2, Eya3, Fam117a, Fam133b, Fam171a1, Fam171b, Fam174b, Fam199x, Fam219b,
Fam234a, Fam53b, Fam76a, Fam76b, Fam81a, Fancd2, Far1, Fbxo10, Fbxo27, Fbxo36, Fcho2, Fchsd2, Fkbp1b, Flot1, Fmnl2, Fmr1, Fosl2, Fpgs, Fsd1l, Fstl1, Fstl5, Furin, Fxr2, G3bp2, Gabra6,
Gabrq, Galnt1, Galnt4, Galnt9, Gas1, Gch1, Gfpt2, Gga2, GH2, Git2, Gja5, Gli3, Glis2, Gmfb, Gna13, Gnai2, Gpam, Gpc1, Gpd2, Gpr153, Grb2, Gria2, Gstk1, Gtf2a1, Hadh,
Hbp1, Hdac4, Hectd2, Hic1, Hipk1, Hipk3, Hivep1, Hivep2, Hivep3, Hmgxb4, Hoxa5, Hoxb1, Hp, Hs1bp3, Hspb8, Ice2, Iffo2, Ift56, Impact, Insig2, Ipo8, Iqgap2, Irf2bpl, Itgb1, Itm2c,
Itpkb, Itprid2, Itprip, Itsn2, Jag1, Jakmip3, Jam2, Kank2, Kcna1, Kcnj12, Kcnk10, Kcnn3, Kcnq5, Kcns2, Kctd5, Kdelr2, KIAA1324L, KIAA1958, Kif16b, Kif21b, Kif26a, Kif2a, Kif3a, Kirrel1, Klf15,
Klf6, Klhl24, KLLN, Kpna3, L2hgdh, Lad1, Lamc1, Lclat1, Ldlrap1, Lemd2, Lemd3, Limd2, Lipe, Litaf, Lix1, Lman1, Lmo3, Lmo4, Lnx2, Lpcat3, Lpp, Lrch4, Lrig1, Lrrc3, Lzts1,
Maml1, Map3k11, Mapk4, Mapre1, Mboat2, Mcf2, Mcu, Mcur1, Mdga2, Mef2a, Metap2, Mfap2, Mid1ip1, Minar1, Mkx, Mlec, Mob1b, Mocs1, Morc4, Mpc1, Mtm1, Mtmr10, Mtmr6, Mycbp, Myh10,
Mylip, Myo5b, Myrf, Myrip, Nap1l3, Nap1l5, Nav3, Ncoa4, Ndfip1, Nebl, Negr1, Neurl1b, Nfatc2, Nfia, Nfic, Nfix, Nhlh1, Nkrf, Nol4, Nr3c1, Nr3c2, Nr4a1, Nras, Nrg1, Nrp1,
Nrp2, Nsun2, Nthl1, Numa1, Nxn, Nynrin, Onecut3, Oprk1, Osbpl3, Osbpl7, Otud1, Ovol1, Ovol2, P4ha1, Padi2, Palld, Pam, Papss2, Paqr8, Parp9, Pcdh1, Pcdh7, Pcyox1, Pde4b, Pea15a,
Pgap1, Pgm1, Phactr2, Phf19, Phf6, Phip, Pik3ca, Pik3ip1, Pim3, Pip4k2a, Pkn2, Plag1, Plcb1, Plcxd3, Pld5, Plec, Plekhf2, Plekhm3, Plod3, Plxna3, Plxnb2, Pml, Poc1b, Poglut1, Polr3g,
Ppfibp2, Ppif, Ppl, Ppm1f, Prdm13, Prkag2, Prkd1, Prkg1, Prl3b1, Prl3d1, Prpf38b, Prr14l, Ptgr3, Ptpn11, Ptprj, Ptprz1, Pus3, Rab11fip1, Rab11fip5, Rab22a, Rab38, Ralbp1, Ranbp10, Rap2b, Rapgef1,
Rasd2, Rassf3, Rbl1, Rbm24, Rbm38, Rcc2, Rcor1, Rdh10, Reep2, Reep3, Relch, Retreg1, Rfx1, Rfx3, Rhbdd1, Rhbdf1, Rhoq, Rhou, Rnf11, Rnf128, Rnf135, Rnf141, Rnf144a, Rnf19a, Rnf216,
Rock1, Rpia, Rps6ka4, Rrbp1, Rreb1, Rwdd4a, Ryr1, Ryr2, Ryr3, Sall4, Sc5d, Scd1, Scn2b, Scn4b, Scube3, Sdc4, Sema6d, Septin11, Septin9, Sertad3, Sertad4, Sfrp5, Sgcz, Sgms1, Sgpl1,
Sh2d5, Sh3bp5l, Sh3gl3, Sh3pxd2a, Sh3rf1, Shc4, Shkbp1, Shpk, Shroom4, Sigmar1, Slbp, Slc12a9, Slc15a4, Slc17a5, Slc25a1, Slc25a13, Slc25a20, Slc25a39, Slc34a2, Slc35a4, Slc35f3, Slc35f5, Slc35g1, Slc39a9, Slc44a5,
Slc5a3, Slc71a2, Slc7a1, Slc7a14, Slc9a2, Slco5a1, Slitrk2, Slitrk3, Slitrk4, Smco4, Sncaip, Snip1, Snx5, Socs5, Sos2, Sox8, Sp1, Sp3, Sp7, Spata13, Spock3, Spred1, Spry1, Spry3, Sptlc1,
Srek1, Srgap1, Srpk3, Ssh3, St3gal1, St8sia4, Stard7, Stk26, Stk35, Stk38, Stk4, Stx2, Suco, Sumf1, Surf4, Svil, Syt14, Tacc1, Tada2b, Tamalin, Tbc1d20, Tbc1d9b, Tbcb, Tbx19, Tdg,
Tenm1, Tet1, Tex261, Tfap4, Tfcp2l1, Tfrc, Thumpd1, Tia1, Tjp2, Tln1, Tmco4, Tmed1, Tmem117, Tmem150a, TMEM257, Tmem260, Tmem63c, Tmod1, Tnfsf11, Tnrc6b, Tom1, Tomm34, Trabd, Traf3, Traf6,
Tram2, Trim39, Trp53inp2, Trps1, Tsc22d1, Tsen54, Tshz1, Tsku, Ttc7, Tubg1, Ube2g1, Ubn1, Ubn2, Ubxn1, Unc119b, Unc5d, Upf3b, Usp38, Usp45, Vamp7, Vcan, Vdr, Vezf1, Vps37b, Vps4b,
Vsnl1, Vstm4, Wdr44, Wdr81, Wipf2, Xrn1, Xylt1, Yeats2, Yme1l1, Yy1, Zbtb11, Zbtb35, Zcchc24, Zdhhc3, Zfp219, Zfp36l1, Zfp36l2, Zfp451, Zfp503, Zfp661, Zfp687, Zkscan8, Zmpste24, ZNF213, ZNF25,
ZNF275, ZNF831, Zscan22

Score weaker than -0.2, or not scored (756):
Ncam2, Trmt6, Epha3, Sestd1, Snap29, Lonrf1, Abr, Alcam, Eps8, Cdr2l, Ampd3, Dennd4c, Col12a1, Fbxo30, Anxa4, Adgra2, Elk4, Epha7, Ak4, Pla2g12a, Sh3kbp1, Thsd7b, Creb1, Mideas, Ptpn1,
Nacc2, Ralgps2, Apbb2, Ugcg, Bmpr1b, Kif26b, Usp14, Lzic, Ist1, Neurog3, Zcchc14, Dync1li2, Prpf40a, Zfp287, Zbtb7a, Ppp2r5e, Ipcef1, Ahcyl1, Rab11fip4, Jag2, Psen1, Nhsl2, Dtna, Slc31a1, Nacc1,
Sec61a2, Lmbr1, Pcdha11, Nemp1, Cacfd1, Myo5a, Fhip1a, Mecom, Rab2a, Slc16a14, Mtr, Rps6kb1, Epc1, Slc4a7, Lims1, ZNF189, Brwd3, Ube2b, Ap1g1, Tmod2, Agl, Sgms2, Acvr2b, Cebpg, Cacnb4,
Sart3, Extl3, Pde7a, Bicd2, Fkbp15, C11orf84, Slc25a37, Rufy2, Nr4a3, Xkr4, Zdhhc7, Rnf144b, Prps1, Ezh2, Gjd2, Zdhhc8, Ppp6r2, Dip2b, St8sia2, Irf2bp2, Adam22, Ski, Gid8, Nptn, Pdzd2,
Pcdha4, Samd4, Sema6c, Vcf1, Samd4b, Nup58, Epn2, Katnbl1, Rapgef2, Elf3, Tmem181a, Shc3, Desi2, Peg3, Frmd4a, Mapk10, Ccdc50, Parp8, Nfat5, Akap5, Eea1, Peak1, Acaa2, Macrod2, Pakap,
Stag2, Ago3, Anxa11, Chmp2b, Osbpl6, Rbm20, C1orf21, Klhl42, Cstf2, Arglu1, Rab10, Tob2, Usp30, Ildr2, Map3k1, Fbrsl1, Spry2, Ccdc93, Pcdha7, Ache, Slc9a6, Ginm1, Smcr8, Gltp, Zkscan4,
Slitrk5, Sfrp4, Wipf1, Uggt1, Klhl17, Cd82, Ttc9, Slc22a5, Ncoa2, Rcan1, Shisa7, Pabir1, Oxsr1, Zfp608, Cbll1, Trappc10, Dcun1d5, Wdfy3, Tpst2, Pias1, Fam163a, Pcsk6, Vldlr, Epha10, Pde5a,
Jazf1, Gpr37, Znrf3, Ube2i, Wdr48, Nodal, Nrg2, Lancl3, ARHGAP19-SLIT1, Sema6a, Dgat2, Tysnd1, Tet3, Them6, Nfasc, Dcun1d2, Tmem178b, Hif1an, Sgsm2, Nploc4, Etf1, Strn, Gpm6b, Ddx3x, Cntn4,
Cyb5a, Usp24, Gas2, Edc4, Stimate, Grid1, Arfgef2, Ino80d, Zfp706, Marchf7, Bace1, Pcdha12, Atmin, Klhdc10, Mtf1, Pcdha3, Enox1, Caskin1, Grin2a, Plagl2, Twsg1, Larp1, Rgs9, Rock2, Mecp2,
Dclre1c, Osbp2, KIAA2018, Dmxl1, Pdik1l, Cep85l, Fubp1, Mat2a, Gsk3b, Nxf1, Mynn, Raver2, Txlna, Macf1, Med12l, Capn2, Dcaf5, Copz1, Ptprd, Nr5a2, Emc10, Myo1c, Rsrc2, St8sia1, Glce,
Sh2b3, Msl2, Ralgds, Snx6, Fbxo42, Zbtb20, Tle4, Pcdhac2, Plekhh1, Pde4a, Aldh1l2, Pax3, C21orf91, Ermp1, Osbp, G3bp1, Txnrd1, Gprin3, Zfp148, Pdpk1, Etnk1, Tle5, Kcnq3, Prrc1, Baz2b,
Ipo11, Bmp3, Kcnmb4, Nckipsd, Fbxo28, Osbpl10, Ankle2, Rhbdl3, Pcdha10, Phf12, Tecpr2, Fzd5, Adamts9, C20orf194, Pcdha5, Pde12, Lrfn1, Ak3, Dpysl5, Flrt3, Stat3, Tmcc3, Gapvd1, Sptlc2, Mpzl1,
Cdx2, Pnn, Arhgef4, Ube3a, Itga11, Ralgps1, Bend3, Dcaf12l1, Lman2l, Sos1, KIAA1211, Zbtb39, Uaca, Gnai3, Gk5, Uck2, Tmem168, Strn3, Rybp, Aida, Ogfrl1, Kctd12, Tal1, Nkap, Eny2,
Zfp740, Srsf7, Pld1, Sack1f, Srsf6, Cdk18, Ndst1, Nmt1, Peg10, Pura, Bcat1, Otud4, Spock2, Slc35a3, Rbm12, Shc1, Frs2, Klhl28, Tll1, Sp2, Emd, Gpatch8, Aak1, Hmgcr, Nrcam,
Papolg, Pde4d, Cnih4, Dpy19l4, Tigd5, Bcl2l13, Carhsp1, Hlf, Kdm5a, Slc48a1, Fam78a, Rnf217, Tcf4, Bcl9l, Slain2, Prkaa2, Yipf6, Cadm1, Fnbp1l, Pcdha6, Usp1, Shisa9, Map7, Slc12a2, Smurf2,
Gabrb1, Cntn3, Asb1, Pogk, Garem1, Cacnb2, Gdpd5, Gatad2b, Dicer1, Mtx3, Erf, Abca1, Specc1l, Sox12, Kat7, Mgat4a, Agps, Ccdc6, Pcdha8, Nav1, Pcdhac1, Map1b, Farp1, Tmem248, Sord,
Angel1, Pabir2, Slf2, Thumpd3, Fam222b, C2orf68, Nhlrc2, Brwd1, Tmem259, Pitpna, Ddi2, Tox, ISY1-RAB43, Gdap1l1, Prdm2, Psmb5, Eml6, Fras1, Fam177a, Myo9a, Atp6v0a2, Jph1, Tent4b, Miga2, Ar,
Tacc2, Icmt, Cdyl2, Chd7, Mtdh, Rab9b, Pi4k2b, Sap30l, Clmn, Ankrd13a, Rab4a, Mtmr12, Sp9, Gnai1, Acsl1, Atl3, Tmem245, Rap2a, Nufip2, Adgrl1, Ube2w, Cotl1, Flnb, Gnal, Ythdf3,
Pank1, Aff1, Ogfod3, Kcnj2, Fam204a, Zbtb7c, Ago1, Dgke, Mark1, Asf1a, C2orf88, Pafah1b1, Slc1a4, Cstf3, Faf2, Sdk1, Lin28b, Golm2, Myo1e, Wnk3, Tspoap1, Syncrip, Sypl1, Rab11a, Wnk1,
Rps6ka1, Cacna1e, Mapkapk2, Ikzf2, Enah, Cnot1, Tjp1, Gga1, Rap1a, Eml5, Cd276, Npat, Suv39h2, Cldnd1, Onecut1, Kcnk3, Cul5, Rilpl1, Shank2, Pcdha9, Svip, KIAA1239, Rb1cc1, Mtmr2, Xkr7,
Usp49, Nipbl, Pan3, Osbpl8, Arrb1, Tbc1d1, Styx, Rab43, Reep1, ZNF292, Tpcn2, Rab14, Zbtb6, Cadps, Nxt2, Mtcl3, Aldh6a1, Btbd10, Limch1, Gramd2a, Cep43, Fam135b, Atp2b4, Ankfy1, Rragd,
Fign, Pawr, Arih1, Mga, Lysmd3, Slc4a8, Nav2, Onecut2, Vat1l, Hip1, Adcy6, N4bp1, Ubr2, Gpr50, Sesn3, Aif1l, Irf1, Efna5, Rbms3, Slc6a2, Rassf8, Casc3, Neurod1, Hebp2, Esyt2,
Map3k3, Ptpn4, Gabpb2, Dyrk2, Usp47, Trp53inp1, Rnf114, Epg5, Anxa7, Nr2c2, Camta2, Naa15, Slc44a2, Klf16, Sash1, Pcdh19, Xpo5, Ebf2, Clmp, Lrp6, Sgcd, Hipk2, Gzf1, Dtx4, Ess2,
Pmepa1, Sar1b, C2orf69, Pde2a, Lpin1, Zranb2, Sbk1, Cntn1, E2f6, Ephx4, Arl5b, Smpd3, Rere, Zdhhc17, Setbp1, Vangl2, Tfdp2, Bahd1, Crkl, Ube2o, Ubr7, Clip3, Tgfbr1, Cpne5, Pou2f1,
Dtx2, Prlr, Nkain2, Memo1, Celsr3, Gpr85, Cdk13, Diaph2, Usp48, Bpnt2, Rasgef1a, Diaph1, Ube4a, Prdx6, Srgap3, Itga6, Sorl1, Kpna4, Sppl2a, C7orf55-LUC7L2, Slc6a5, Htr2c, Myh9, Vkorc1l1, Kpnb1,
Snx9, Ldlrad4, Vmp1, Pptc7, Itgae, Ulk2, Marchf8, Zhx3, Pikfyve, Ust, Slc41a2, Cmtm4, Pals2, Rxra, Sema5a, Slc7a8, Sfxn1, Pcdh17, Tmem129, Rala, Unkl, Pcdha1, Endod1, Vangl1, Abca2,
Phldb1, Phka1, Klf13, Osbpl11, Thrb, Sik2, Gdap2, Dock5, Ccdc71l, Akt3, Lrrfip2, P4ha2, Med26, Mlst8, Wipf3, Raph1, Zbtb40, Cep350, Slit1, Xkr6, Pdxk, Grsf1, Hace1, Tanc2, Vamp4,
Prox1, Dgkh, Sh3glb1, Abhd4, Wipi2, Trim11, Ptar1, Zfp609, CTD-2228K2.5, Srebf2, Snf8, Sugt1, Otud3, Ston2, Asxl2, Sorcs1, Ebf1, Tor1aip2, Dctn4, KIAA0408, Grin3a, Pcdha2, Ssh1, Spty2d1, Gpc4,
Zfp652, Zfand3, Stac, Pank3, Atad2b, Snx30, Farsa, Adcyap1, Clcn6, Nek9, Fli1, Slc2a13, Ddhd1, Igf2bp1, Hdac5, Stk39, Sirt1, Ide, Brd4, Bach2, Insm1, Cnot2, Myorg, Zdhhc2, Dusp6,
Hrh1, Agpat5, Mxd4, Dpy19l3, Zbtb16, Sowahc, Lpcat2, Ebf3, En2, Chst14, Itga3, Yod1, Mllt3, Cert1, Larp4b, Anks1b, Dmd, Fzd8, Zbtb7b, Inf2, Lhx4, Luc7l2, Gucd1, Lgsn, Zdhhc20,
Bmpr1a, Piezo2, Gnaq, C5orf28, Fstl3, Efhc1
